198815.4 (emmamglass/ProbioticsAndWomensHealth): Pyrimidine metabolism
Organism: Vibrio superstes
70 reactions and 60 genes.
The model file names no subsystems; reactions are grouped by the subsystem or pathway that their identifiers have in BiGG, VMH, KEGG or MetaCyc, so a group may be only a fragment of its pathway.
Identifiers like vbr:A6E01_09820 are KEGG genes, often of other species, which seem to stand in for this genome's matching genes.

- CMP + H2O <=> Cytosine + alpha-D-Ribose 5-phosphate in the cytosol. Cytidine-5'-Monophosphate Phosphoribohydrolase (EC 3.2.2.10), encoded by vbr:A6E01_09820.
- H2O + H+ + Cytosine => NH3 + Uracil in the cytosol. Cytosine aminohydrolase (EC 3.5.4.1), encoded by vbr:A6E01_13760.
- Deoxyuridine + Phosphate <=> Uracil + deoxyribose-1-phosphate in the cytosol. deoxyuridine:orthophosphate 2-deoxy-D-ribosyltransferase (EC 2.4.2.1, 2.4.2.23, 2.4.2.3), encoded by vbr:A6E01_02810 or vbr:A6E01_02820 or vbr:A6E01_04950 or olo:ADJ70_08330.
- Phosphate + Uridine <=> Uracil + Ribose 1-phosphate in the cytosol. Uridine:Phosphate Alpha-D-Ribosyltransferase (EC 2.4.2.2, 2.4.2.3), encoded by vbr:A6E01_04950.
- Uracil + PRPP => PPi + H+ + UMP in the cytosol. UMP diphosphorylase (EC 2.4.2.9), encoded by vbr:A6E01_09560.
- UMP + H2O => Uridine + Phosphate in the cytosol. Rxnqt-4150 (EC 3.1.3.5), encoded by celh:GXP71_05055 or vbr:A6E01_10825 or vbr:A6E01_16520 or bana:BARAN1_0251 or mdv:C5Q96_06450 or vas:GT360_07880 or vbr:A6E01_03500.
- ITP + Uridine <=> H+ + IDP + UMP in the cytosol. ITP:uridine 5'-phosphotransferase (EC 2.7.1.48), encoded by vbr:A6E01_08755.
- ITP + Cytidine <=> CMP + H+ + IDP in the cytosol. ITP:cytidine 5'-phosphotransferase (EC 2.7.1.48), encoded by vbr:A6E01_08755.
- Uridine + dUTP <=> H+ + UMP + dUDP in the cytosol. dUTP:uridine 5'-phosphotransferase (EC 2.7.1.48), encoded by vbr:A6E01_08755.
- dGTP + Uridine <=> H+ + UMP + dGDP in the cytosol. dGTP:uridine 5'-phosphotransferase (EC 2.7.1.48), encoded by vbr:A6E01_08755.
- GTP + Uridine <=> GDP + H+ + UMP in the cytosol. GTP:uridine 5'-phosphotransferase (EC 2.7.1.48), encoded by vbr:A6E01_08755.
- UTP + Uridine <=> UDP + H+ + UMP in the cytosol. UTP:uridine 5'-phosphotransferase (EC 2.7.1.48), encoded by vbr:A6E01_08755.
- Uridine + dCTP <=> H+ + UMP + dCDP in the cytosol. dCTP:uridine 5'-phosphotransferase (EC 2.7.1.48), encoded by vbr:A6E01_08755.
- Uridine + TTP <=> H+ + UMP + dTDP in the cytosol. dTTP:uridine 5'-phosphotransferase (EC 2.7.1.48), encoded by vbr:A6E01_08755.
- ATP + Uridine <=> ADP + H+ + UMP in the cytosol. ATP:uridine 5'-phosphotransferase (EC 2.7.1.48), encoded by vbr:A6E01_08755.
- dATP + Uridine <=> H+ + UMP + dADP in the cytosol. dATP:uridine 5'-phosphotransferase (EC 2.7.1.48), encoded by vbr:A6E01_08755.
- ATP + H+ + UMP <=> ADP + UDP in the cytosol. Ump Kinase (EC 2.7.4.14, 2.7.4.22, 2.7.4.4), encoded by vbr:A6E01_09715 or vbr:A6E01_08320.
- dATP + Cytidine <=> CMP + H+ + dADP in the cytosol. dATP:cytidine 5'-phosphotransferase (EC 2.7.1.48), encoded by vbr:A6E01_08755.
- ATP + H+ + dTMP <=> dTDP + ADP in the cytosol. Thymidylate Kinase (EC 2.7.4.12, 2.7.4.13, 2.7.4.9), encoded by vbr:A6E01_08815.
- ATP + dTDP <=> ADP + TTP in the cytosol. Dtdp Phosphotransferase (EC 2.7.4.6), encoded by vbr:A6E01_10290.
- TTP + Cytidine <=> CMP + H+ + dTDP in the cytosol. dTTP:cytidine 5'-phosphotransferase (EC 2.7.1.48), encoded by vbr:A6E01_08755.
- CDP + trdrd <=> dCDP + H2O + trdox in the cytosol. 2'-Deoxycytidine diphosphate:oxidized-thioredoxin 2'-oxidoreductase (EC 1.17.4.1), encoded by vbr:A6E01_07095 or pwo:UX70_C0001G1035 or vbr:A6E01_07100.
- ATP + dCDP <=> dCTP + ADP in the cytosol. Dcdp Phosphotransferase (EC 2.7.4.6), encoded by vbr:A6E01_10290.
- dCTP + Cytidine <=> CMP + H+ + dCDP in the cytosol. dCTP:cytidine 5'-phosphotransferase (EC 2.7.1.48), encoded by vbr:A6E01_08755.
- ATP + H+ + dCMP <=> ADP + dCDP in the cytosol. Cytidylate Kinase (EC 2.7.4.14, 2.7.4.25), encoded by vbr:A6E01_08320.
- NADPH + H+ + trdox <=> NADP + trdrd in the cytosol. Thioredoxin Reductase (Nadph) (EC 1.6.4.5, 1.8.1.9), encoded by sali:L593_11230 or chy:CHY_0560 or hlr:HALLA_16110 or vbr:A6E01_07235 or gtn:GTNG_2170 or tsm:ASU32_13775 or hru:Halru_2144 or tac:Ta0984.
- UDP + trdrd <=> H2O + dUDP + trdox in the cytosol. 2'-Deoxyuridine 5'-diphosphate:oxidized-thioredoxin (EC 1.17.4.1), encoded by vbr:A6E01_07095 or pwo:UX70_C0001G1035 or vbr:A6E01_07100.
- ATP + H+ + dUMP <=> dUDP + ADP in the cytosol. ATP:dUMP phosphotransferase (EC 2.7.4.4, 2.7.4.9), encoded by vbr:A6E01_08815.
- ATP + dUDP <=> ADP + dUTP in the cytosol. Dudp Phosphotransferase (EC 2.7.4.6), encoded by vbr:A6E01_10290.
- dUTP + H2O => dUMP + PPi + 2 H+ in the cytosol. Dutp Pyrophosphatase (EC 3.6.1.19, 3.6.1.23), encoded by cst:CLOST_0588 or aaxa:NCTC10138_00612 or vbr:A6E01_11100 or pbq:C3V37_07720 or vbr:A6E01_12370.
- 5-10-Methylenetetrahydrofolate + dUMP => dTMP + Dihydrofolate in the cytosol. 5,10-Methylenetetrahydrofolate:dUMP C-methyltransferase (EC 2.1.1.45), encoded by vbr:A6E01_02625.
- H2O + dTMP => Phosphate + Thymidine in the cytosol. 5'-nucleotidase (dTMP) (EC 3.1.3.35, 3.1.3.5), encoded by celh:GXP71_05055 or vbr:A6E01_03715 or vbr:A6E01_10825 or vbr:A6E01_16520 or bana:BARAN1_0251 or mdv:C5Q96_06450 or vas:GT360_07880 or vbr:A6E01_03500.
- Thymidine + Phosphate <=> deoxyribose-1-phosphate + Thymine in the cytosol. Thymidine:Phosphate Deoxy-Alpha-D-Ribosyltransferase (EC 2.4.2.2, 2.4.2.4), encoded by vbr:A6E01_02810.
- 5-Methylcytosine + H2O + H+ <=> Thymine + NH3 in the cytosol. 5-Methylcytosine aminohydrolase (EC 3.5.4.1), encoded by vbr:A6E01_13760.
- Thymidine + ATP <=> dTMP + ADP + H+ in the cytosol. ATP:thymidine 5'-phosphotransferase (EC 2.7.1.21), encoded by vbr:A6E01_05335.
- H2O + dUMP => Phosphate + Deoxyuridine in the cytosol. 5'-Nucleotidase (Dump) (EC 3.1.3.5), encoded by celh:GXP71_05055 or vbr:A6E01_03715 or vbr:A6E01_10825 or vbr:A6E01_16520 or bana:BARAN1_0251 or mdv:C5Q96_06450 or vas:GT360_07880 or vbr:A6E01_03500.
- ATP + Deoxyuridine <=> ADP + H+ + dUMP in the cytosol. ATP:deoxyuridine 5'-phosphotransferase (EC 2.7.1.21), encoded by vbr:A6E01_05335.
- H2O + H+ + dCMP <=> NH3 + dUMP in the cytosol. Dcmp Aminohydrolase (EC 3.5.4.12), encoded by vbr:A6E01_06270.
- H2O + H+ + Deoxycytidine <=> NH3 + Deoxyuridine in the cytosol. Deoxycytidine aminohydrolase (EC 3.5.4.14, 3.5.4.5), encoded by vbr:A6E01_06195.
- dUTP + Cytidine <=> CMP + H+ + dUDP in the cytosol. dUTP:cytidine 5'-phosphotransferase (EC 2.7.1.48), encoded by vbr:A6E01_08755.
- dGTP + Cytidine <=> CMP + H+ + dGDP in the cytosol. dGTP:cytidine 5'-phosphotransferase (EC 2.7.1.48), encoded by vbr:A6E01_08755.
- H2O + H+ + Cytidine <=> NH3 + Uridine in the cytosol. Cytidine Deaminase (EC 3.5.4.5), encoded by vbr:A6E01_06195.
- dCMP + H2O => Deoxycytidine + Phosphate in the cytosol. 5'-Nucleotidase (Dcmp) (EC 3.1.3.-, 3.1.3.5), encoded by celh:GXP71_05055 or vbr:A6E01_03715 or vbr:A6E01_10825 or vbr:A6E01_16520 or bana:BARAN1_0251 or mdv:C5Q96_06450 or vas:GT360_07880 or vbr:A6E01_03500.
- H2O + CMP => Cytidine + Phosphate in the cytosol. Cytidine-5'-Monophosphate Phosphohydrolase (EC 3.1.3.5, 3.1.3.91), encoded by celh:GXP71_05055 or vbr:A6E01_10825 or vbr:A6E01_16520 or bana:BARAN1_0251 or mdv:C5Q96_06450 or vas:GT360_07880 or vbr:A6E01_03500.
- UTP + Cytidine <=> UDP + CMP + H+ in the cytosol. UTP:cytidine 5'-phosphotransferase (EC 2.7.1.48), encoded by vbr:A6E01_08755.
- ATP + Cytidine <=> ADP + CMP + H+ in the cytosol. ATP:cytidine 5'-phosphotransferase (EC 2.7.1.-, 2.7.1.213, 2.7.1.48), encoded by vbr:A6E01_08755.
- GTP + Cytidine <=> GDP + CMP + H+ in the cytosol. GTP:cytidine 5'-phosphotransferase (EC 2.7.1.-, 2.7.1.48), encoded by vbr:A6E01_08755.
- UppppU + H2O => UTP + H+ + UMP in the cytosol. P1,P4-Bis(5'-Uridyl)-Tetraphosphate Uridylohydrolase (EC 3.6.1.17), encoded by psl:Psta_4141.
- UTP + H2O + ATP + L-Glutamine => CTP + ADP + Phosphate + L-Glutamate + 2 H+ in the cytosol. CTP synthase (EC 6.3.4.2), encoded by hhm:BN341_18130 or vbr:A6E01_10855.
- ATP + CDP <=> ADP + CTP in the cytosol. ATP:CDP phosphotransferase (EC 2.7.4.6), encoded by vbr:A6E01_10290.
- CTP + H2O => PPi + CMP + 2 H+ in the cytosol. Ctp Diphosphohydrolase (Diphosphate-Forming) (EC 3.6.1.-, 3.6.1.65, 3.6.1.8), encoded by vbr:A6E01_10860.
- ATP + NH3 + UTP => ADP + Phosphate + CTP + 2 H+ in the cytosol. Utp:Ammonia Ligase (Adp-Forming) (EC 6.3.4.2), encoded by hhm:BN341_18130 or vbr:A6E01_10855.
- ATP + UDP <=> ADP + UTP in the cytosol. ATP:UDP phosphotransferase (EC 2.7.4.6), encoded by vbr:A6E01_10290.
- H2O + UTP => PPi + 2 H+ + UMP in the cytosol. Uridine triphosphate pyrophosphohydrolase (EC 3.6.1.19, 3.6.1.8), encoded by vbr:A6E01_10860.
- Pseudouridine + ATP <=> Pseudouridine 5'-phosphate + ADP + H+ in the cytosol. ATP:pseudouridine 5'-phosphotransferase (EC 2.7.1.83), encoded by scd:Spica_1543.
- Orotidylic acid + PPi + H+ <=> Orotate + PRPP in the cytosol. OPRT (EC 2.4.2.10), encoded by vbr:A6E01_12315.
- S-Dihydroorotate + Chinone <=> Orotate + Quinol in the cytosol. (S)-dihydroorotate:quinone oxidoreductase (EC 1.3.5.2), encoded by vbr:A6E01_06635.
- H2O + 2 ATP + L-Glutamine + H2CO3 => 2 ADP + Phosphate + L-Glutamate + 2 H+ + Carbamoylphosphate in the cytosol. CARBPSYN-RXN (EC 6.3.5.5), encoded by haxi:HAALTHF_04080n or vbr:A6E01_02140 or vbr:A6E01_02145.
- Carbamoylphosphate + L-Aspartate => N-Carbamoyl-L-aspartate + Phosphate + H+ in the cytosol. ASPCARBTRANS-RXN (EC 2.1.3.2), encoded by vbr:A6E01_11365 or vbr:A6E01_11360.
- H+ + N-Carbamoyl-L-aspartate <=> S-Dihydroorotate + H2O in the cytosol. Dihydroorotase (EC 3.5.2.3), encoded by vbr:A6E01_16760.
- O2 + S-Dihydroorotate => H2O2 + Orotate in the cytosol. Dihydroorotate Dehydrogenase (Ambiguous) (EC 1.3.3.1, 1.3.98.1), encoded by aun:AWM73_03900.
- 2',3'-Cyclic UMP + H2O <=> 3'-UMP + H+ in the cytosol. 2',3'-Cyclic UMP 3'-nucleotidohydrolase (EC 3.1.4.16), encoded by vbr:A6E01_07405 or vbr:A6E01_08670.
- H2O + 3'-UMP => Phosphate + Uridine in the cytosol. 3'-nucleotidase (3'-UMP) (EC 3.1.3.6), encoded by vbr:A6E01_07405 or vbr:A6E01_08670.
- 2',3'-Cyclic CMP + H2O <=> 3'-CMP + H+ in the cytosol. 2',3'-Cyclic CMP 3'-nucleotidohydrolase (EC 3.1.4.16), encoded by vbr:A6E01_07405 or vbr:A6E01_08670.
- H2O + 3'-CMP => Phosphate + Cytidine in the cytosol. 3'-nucleotidase (3'-cMP) (EC 3.1.3.6), encoded by vbr:A6E01_07405 or vbr:A6E01_08670.
- 2'-Deoxy-5-hydroxymethylcytidine-5'-diphosphate + ATP <=> 2'-Deoxy-5-hydroxymethylcytidine-5'-triphosphate + ADP in the cytosol. Atp:2'-Deoxy-5-Hydroxymethylcytidine-5'-Diphosphate Phosphotransferase (EC 2.7.4.6), encoded by vbr:A6E01_10290.
- Hydracrylic acid + NADP <=> NADPH + H+ + 3-Oxopropanoate in the cytosol. 3-Hydroxypropionate:Nadp+ Oxidoreductase (EC 1.1.1.-, 1.1.1.298), encoded by euz:DVS28_a2830 or ney:NCS13_2_0077 or alg:AQULUS_13690.
- H+ + Orotidylic acid => CO2 + UMP in the cytosol. ODCase (EC 4.1.1.23), encoded by vbr:A6E01_08295.
- H2O + UDP-glucose => 2 H+ + Glucose-1-phosphate + UMP in the cytosol. Udpglucose Pyrophosphohydrolase (EC 3.6.1.45, 3.6.1.8, 3.6.1.9), encoded by vbr:A6E01_10860.
- ATP + CMP + H+ <=> ADP + CDP in the cytosol. Cytidylate Kinase (EC 2.7.4.14, 2.7.4.25), encoded by vbr:A6E01_08320.